Organism: Kurthia zopfii NCTC404, genome GCF_900637935.1 (Bacilli); 11 of 11 orthologous groups of one pathway present.

- MurA, UDP-N-acetylglucosamine enolpyruvyl transferase (COG0766; EC 2.5.1.7): EL223_RS02130 (WP_126342167.1, 432 aa), EL223_RS02280 (WP_109349658.1, 426 aa)
  phosphoenolpyruvate + UDP-N-acetyl-alpha-D-glucosamine = UDP-N-acetyl-3-O-(1-carboxyvinyl)-alpha-D-glucosamine + phosphate
- MurB, UDP-N-acetylmuramate dehydrogenase (COG0812; 1.3.1.98): EL223_RS05475 (WP_109348878.1, 308 aa)
  UDP-N-acetyl-alpha-D-muramate + NADP(+) = UDP-N-acetyl-3-O-(1-carboxyvinyl)-alpha-D-glucosamine + NADPH + H(+)
- MurC, UDP-N-acetylmuramate-alanine ligase (COG0773; EC 6.3.2.8): EL223_RS13815 (WP_109350061.1, 435 aa)
  UDP-N-acetyl-alpha-D-muramate + L-alanine + ATP = UDP-N-acetyl-alpha-D-muramoyl-L-alanine + ADP + phosphate + H(+)
- MurD, UDP-N-acetylmuramoylalanine-D-glutamate ligase (COG0771; EC 6.3.2.9): EL223_RS00710 (WP_109349161.1, 451 aa)
  UDP-N-acetyl-alpha-D-muramoyl-L-alanine + D-glutamate + ATP = UDP-N-acetyl-alpha-D-muramoyl-L-alanyl-D-glutamate + ADP + phosphate + H(+)
- MurE, UDP-N-acetylmuramyl tripeptide synthase (COG0769; EC 6.3.2.13): EL223_RS01260 (WP_109350734.1, 490 aa)
  UDP-N-acetyl-alpha-D-muramoyl-L-alanyl-D-glutamate + meso-2,6-diaminopimelate + ATP = UDP-N-acetyl-alpha-D-muramoyl-L-alanyl-gamma-D-glutamyl-meso-2,6-diaminopimelate + ADP + phosphate + H(+)
- MurF, UDP-N-acetylmuramyl pentapeptide synthase (COG0770; EC 6.3.2.10): EL223_RS05635 (WP_109348858.1, 455 aa)
  UDP-N-acetyl-alpha-D-muramoyl-L-alanyl-gamma-D-glutamyl-L-lysine + D-alanyl-D-alanine + ATP = UDP-N-acetyl-alpha-D-muramoyl-L-alanyl-gamma-D-glutamyl-L-lysyl-D-alanyl-D-alanine + ADP + phosphate + H(+)
- Rfe, UDP-N-acetylmuramyl pentapeptide phosphotransferase/UDP-N-acetylglucosamine-1-phosphate transferase (COG0472; EC 2.7.8.13): EL223_RS00715 (WP_109349160.1, 323 aa), EL223_RS01730 (WP_109349414.1, 345 aa)
  UDP-N-acetyl-alpha-D-muramoyl-L-alanyl-gamma-D-glutamyl-L-lysyl-D-alanyl-D-alanine + di-trans,octa-cis-undecaprenyl phosphate = Mur2Ac(oyl-L-Ala-gamma-D-Glu-L-Lys-D-Ala-D-Ala)-di-trans,octa-cis-undecaprenyl diphosphate + UMP
- MurG, UDP-N-acetylglucosamine:LPS N-acetylglucosamine transferase (COG0707; EC 2.4.1.227): EL223_RS09090 (WP_109350712.1, 359 aa)
  Mur2Ac(oyl-L-Ala-gamma-D-Glu-L-Lys-D-Ala-D-Ala)-di-trans,octa-cis-undecaprenyl diphosphate + UDP-N-acetyl-alpha-D-glucosamine = beta-D-GlcNAc-(1->4)-Mur2Ac(oyl-L-Ala-gamma-D-Glu-L-Lys-D-Ala-D-Ala)-di-trans,octa-cis-undecaprenyl diphosphate + UDP + H(+)
- MurI, Glutamate racemase (COG0796; EC 5.1.1.3): EL223_RS13015 (WP_126344313.1, 264 aa)
  L-glutamate = D-glutamate
- DdlA, D-alanine-D-alanine ligase (COG1181; EC 6.3.2.4): EL223_RS05630 (WP_109348857.1, 353 aa)
  2 D-alanine + ATP = D-alanyl-D-alanine + ADP + phosphate + H(+)
- Alr, Alanine racemase (COG0787; EC 5.1.1.1): EL223_RS05670 (WP_109348864.1, 374 aa)
  L-alanine = D-alanine

Pathway or system: Mureine biosynthesis.
